A KEGG organism pathway
Organism: Martelella endophytica (Prokaryotes > Bacteria > Alphaproteobacteria > Martelella)
Derived from the reference map by orthology, which does not show that the pathway is active here.

Reactions
(S)-3-Hydroxyhexadecanoyl-CoA <=> 3-Oxopalmitoyl-CoA. (S)-3-Hydroxyhexadecanoyl-CoA + NAD+ <=> 3-Oxopalmitoyl-CoA + NADH + H+ (R04737, EC 1.1.1.35). Catalysed by 3-hydroxyacyl-CoA dehydrogenase: TM49_17860.
3-Oxopalmitoyl-CoA <=> Tetradecanoyl-CoA + Acetyl-CoA. Tetradecanoyl-CoA + Acetyl-CoA <=> CoA + 3-Oxopalmitoyl-CoA (R03991, EC 2.3.1.16). Catalysed by acetyl-CoA acyltransferase: TM49_17865.
(S)-3-Hydroxytetradecanoyl-CoA <=> 3-Oxotetradecanoyl-CoA. (S)-3-Hydroxytetradecanoyl-CoA + NAD+ <=> 3-Oxotetradecanoyl-CoA + NADH (R04739, EC 1.1.1.35). Catalysed by 3-hydroxyacyl-CoA dehydrogenase: TM49_17860.
3-Oxotetradecanoyl-CoA <=> Lauroyl-CoA + Acetyl-CoA. Lauroyl-CoA + Acetyl-CoA <=> CoA + 3-Oxotetradecanoyl-CoA (R03858, EC 2.3.1.16). Catalysed by acetyl-CoA acyltransferase: TM49_17865.
(S)-3-Hydroxydodecanoyl-CoA <=> 3-Oxododecanoyl-CoA. (S)-3-Hydroxydodecanoyl-CoA + NAD+ <=> 3-Oxododecanoyl-CoA + NADH + H+ (R04741, EC 1.1.1.35). Catalysed by 3-hydroxyacyl-CoA dehydrogenase: TM49_17860.
3-Oxododecanoyl-CoA <=> Decanoyl-CoA + Acetyl-CoA. Decanoyl-CoA + Acetyl-CoA <=> CoA + 3-Oxododecanoyl-CoA (R04742, EC 2.3.1.16). Catalysed by acetyl-CoA acyltransferase: TM49_17865.
(S)-Hydroxydecanoyl-CoA <=> 3-Oxodecanoyl-CoA. (S)-Hydroxydecanoyl-CoA + NAD+ <=> 3-Oxodecanoyl-CoA + NADH + H+ (R04743, EC 1.1.1.35). Catalysed by 3-hydroxyacyl-CoA dehydrogenase: TM49_17860.
3-Oxodecanoyl-CoA <=> Octanoyl-CoA + Acetyl-CoA. Octanoyl-CoA + Acetyl-CoA <=> CoA + 3-Oxodecanoyl-CoA (R03778, EC 2.3.1.16). Catalysed by acetyl-CoA acyltransferase: TM49_17865.
(S)-3-Hydroxyoctanoyl-CoA <=> 3-Oxooctanoyl-CoA. (S)-3-Hydroxyoctanoyl-CoA + NAD+ <=> 3-Oxooctanoyl-CoA + NADH + H+ (R04745, EC 1.1.1.35). Catalysed by 3-hydroxyacyl-CoA dehydrogenase: TM49_17860.
3-Oxooctanoyl-CoA <=> Hexanoyl-CoA + Acetyl-CoA. Hexanoyl-CoA + Acetyl-CoA <=> CoA + 3-Oxooctanoyl-CoA (R04747, EC 2.3.1.16). Catalysed by acetyl-CoA acyltransferase: TM49_17865.
(S)-Hydroxyhexanoyl-CoA <=> 3-Oxohexanoyl-CoA. (S)-Hydroxyhexanoyl-CoA + NAD+ <=> 3-Oxohexanoyl-CoA + NADH + H+ (R04748, EC 1.1.1.35). Catalysed by 3-hydroxyacyl-CoA dehydrogenase: TM49_17860.
3-Oxohexanoyl-CoA <=> Butanoyl-CoA + Acetyl-CoA. Acetyl-CoA + Butanoyl-CoA <=> CoA + 3-Oxohexanoyl-CoA (R01177, EC 2.3.1.16, 2.3.1.9). Catalysed by acetyl-CoA C-acetyltransferase: TM49_02000; acetyl-CoA acyltransferase: TM49_17865.
(S)-3-Hydroxybutanoyl-CoA <=> Acetoacetyl-CoA. (S)-3-Hydroxybutanoyl-CoA + NAD+ <=> Acetoacetyl-CoA + NADH + H+ (R01975, EC 1.1.1.35). Catalysed by 3-hydroxyacyl-CoA dehydrogenase: TM49_17860.
Acetoacetyl-CoA <=> Acetyl-CoA. 2 Acetyl-CoA <=> CoA + Acetoacetyl-CoA (R00238, EC 2.3.1.16, 2.3.1.9). Catalysed by acetyl-CoA C-acetyltransferase: TM49_02000; acetyl-CoA acyltransferase: TM49_17865.
Hexadecanoic acid <=> Palmitoyl-CoA. ATP + Hexadecanoic acid + CoA <=> AMP + Palmitoyl-CoA + Diphosphate (R01280, EC 6.2.1.3). Catalysed by long-chain-fatty-acid---CoA ligase: TM49_17875.
Primary alcohol <=> Aldehyde. Primary alcohol + NAD+ <=> Aldehyde + NADH + H+ (R00623, EC 1.1.1.1). Catalysed by S-(hydroxymethyl)glutathione dehydrogenase / alcohol dehydrogenase: TM49_17000; acetaldehyde dehydrogenase / alcohol dehydrogenase: TM49_20585; alcohol dehydrogenase, propanol-preferring: TM49_07250.
Aldehyde <=> Fatty acid. Aldehyde + NAD+ + H2O <=> Fatty acid + NADH + H+ (R00631, EC 1.2.1.3). Catalysed by aldehyde dehydrogenase (NAD+): TM49_09110, TM49_09675.
Oxidized rubredoxin => Reduced rubredoxin. 2 Reduced rubredoxin + NAD+ + H+ <=> 2 Oxidized rubredoxin + NADH (R02000, EC 1.18.1.3). Catalysed by 3-phenylpropionate/trans-cinnamate dioxygenase ferredoxin reductase component: TM49_01060.

The pathway described above: Fatty acid degradation - Martelella endophytica
KEGG pathway mey00071
Class: Metabolism > Lipid metabolism

Modules complete in this genome
beta-Oxidation, acyl-CoA synthesis (M00086)
